Organism: Nitrosopumilus piranensis. Proteins placed by automatic annotation (unreviewed entries).

Sub-pathway: AMP from adenine
Step 1 of 1: adenine phosphoribosyltransferase (EC 2.4.2.7). Genes: apt (NPIRD3C_2061, A0A0C5BY72)
  AMP + diphosphate = 5-phospho-alpha-D-ribose 1-diphosphate + adenine [RHEA:16609]

Pathway: AMP biosynthesis via salvage pathway (purine metabolism) in Nitrosopumilus piranensis.
